Organism: Mus musculus (translated from human by orthology)

Regulation collected from pathway and interaction resources:
Ar (Androgen receptor) regulates transcription of [this gene product] [HTRIdb; PMID 20610535]
Binding partners, no direction known: Cby1 [HPRD, SPIKE; PMID 16713569]; Cycs [HPRD, SPIKE; PMID 16713569]; Eno1 [HPRD, SPIKE; PMID 16713569]; Nynrin [HPRD, SPIKE; PMID 16713569]; Ppfia1 [HPRD, SPIKE; PMID 16713569]

Target: Agtpbp1
Identifier: Q641K1
Protein name: Cytosolic carboxypeptidase 1